Pathway: MAPK signaling pathway - Bos javanicus (banteng)
KEGG pathway bjv04010
Organism: Bos javanicus (banteng) (Eukaryotes > Animals > Mammals > Artiodactyla)
Genes are placed on KEGG's reference pathway by orthology. The organism may not use every step.
Only part of this genome's gene assignments is listed here.
Class: Environmental Information Processing > Signal transduction

## Interactions and regulation (reference wiring, genes placed by orthology)
  3',5'-Cyclic AMP activates RAPGEF2 and PRKACB/PRKACA.
  RAPGEF2 activates KRAS group (KRAS, NRAS, RRAS, RRAS2, MRAS).
  KRAS group activates BRAF, RAF1 and ARAF.
  ARAF activates MAP2K1 and MAP2K2 by phosphorylation.
  MAP2K2 phosphorylates MAPK1/MAPK3.
  MAPK1/MAPK3 binds LAMTOR3.
  MAPK1/MAPK3 phosphorylates MAPT, PLA2G4A group (PLA2G4A, PLA2G4B, PLA2G4E, PLA2G4D, PLA2G4F), MKNK1/MKNK2, RPS6KA1 group (RPS6KA1, RPS6KA3, RPS6KA6, RPS6KA2), ELK1, ELK4 and the complex of MYC + MAX.
  LAMTOR3 binds MAP2K1 and MAP2K2.
  MAP2K1 phosphorylates MAPK1/MAPK3.
  RPS6KA1 group phosphorylates ATF4.
  MKNK1/MKNK2 phosphorylates ATF4.
  RAF1 phosphorylates MAP2K1 and MAP2K2.
  BRAF phosphorylates MAP2K1 and MAP2K2.
  Diacylglycerol activates PRKCA/PRKCB/PRKCG and PRKACB/PRKACA.
  PRKCA/PRKCB/PRKCG phosphorylates KRAS group and RAF1.
  CACNA1B group (CACNA1B, CACNA1C, CACNA1D, CACNA1G, CACNA1S, CACNA2D3, CACNG1, CACNG3, CACNG7, 133228063 [CACNA1E]) is linked to RASGRF1/RASGRF2 and RASGRP2/RASGRP3/RASGRP4 via Calcium cation.
  RASGRP2/RASGRP3/RASGRP4 activates KRAS group.
  RASGRF1/RASGRF2 activates KRAS group.
  EGF group (EGF, AREG, FGF1, FGF18, FGF10, FGF8, FGF20, FGF3, FGF4, FGF16, FGF6, FGF5, FGF22, FGF17, FGF7, FGF9, FGF23, NGF, BDNF, NTF3, NTF4, INS, IGF1, IGF2, PDGFA, PDGFC, PDGFD, CSF1, KITLG, FLT3LG, VEGFB, PGF, VEGFC, VEGFD, HGF, ANGPT1, ANGPT2, ANGPT4, EFNA3, EFNA4, EFNA5, ARTN) activates EGFR group (EGFR, ERBB2, ERBB3, ERBB4, FGFR1, FGFR2, FGFR3, FGFR4, NGFR, NTRK1, NTRK2, IGF1R, PDGFRA, PDGFRB, CSF1R, KIT, FLT3, FLT1, FLT4, KDR, MET, TEK, EPHA2, RET).
  SOS2/SOS1 binds GRB2.
  SOS2/SOS1 activates KRAS group.
  GRB2 binds EGFR group.
  RASA2 inhibits KRAS group.
  NF1 inhibits KRAS group.
  RASA1 inhibits KRAS group.
  PTPN5/DUSP3 inhibits MAPK1/MAPK3 by dephosphorylation.
  DUSP1 group (DUSP1, DUSP7, DUSP5, DUSP4, DUSP8, DUSP16, DUSP2, DUSP6) inhibits MAPK1/MAPK3 by dephosphorylation.
  PPP3CB group (PPP3CB, PPP3CA, PPP3CC, PPP3R2, PPP3R1) dephosphorylates NFATC1 and NFATC3.
  The complex of ELK4 + ELK1 induces expression of FOS.
  CDC42/RAC2 activates PAK2.
  PAK2 phosphorylates MAP3K2/MAP3K3.
  MAP3K9/MAP3K10 phosphorylates MAP2K7.
  MAP2K7 phosphorylates MAPK8/MAPK10/MAPK9.
  MAPK8/MAPK10/MAPK9 binds CRKL/CRK.
  MAPK8/MAPK10/MAPK9 phosphorylates JUN/FOS, JUND, ELK1 and TP53.
  MAPK8/MAPK10/MAPK9 inhibits NFATC1 and NFATC3 by phosphorylation.
  PPM1A inhibits MAP2K3, MAP2K7 and MAP2K4 by dephosphorylation.
  MAP2K4 binds CRKL/CRK, FLNA and ARRB1/ARRB2.
  MAP2K4 phosphorylates MAPK8/MAPK10/MAPK9.
  MAP2K3 phosphorylates MAPK14 group (MAPK14, MAPK13, MAPK12, MAPK11).
  MAPK14 group phosphorylates ELK1, TP53, ELK4, DDIT3, MAX, MEF2C, MAPKAPK5, MAPKAPK2/MAPKAPK3, RPS6KA4 and CDC25B.
  RPS6KA4 phosphorylates ATF4.
  MAPKAPK2/MAPKAPK3 phosphorylates ATF4.
  MAPK8IP1 binds MAPK8/MAPK10/MAPK9, MAP2K7 and MAP3K11.
  MAP3K11 phosphorylates MAP2K7.
  DUSP7 group (DUSP7, DUSP5, DUSP4, DUSP8, DUSP16, DUSP2) inhibits MAPK8/MAPK10/MAPK9 and MAPK14 group by dephosphorylation.
  MECOM inhibits MAPK8/MAPK10/MAPK9.
  TNF activates TNFRSF1A.
  TNFRSF1A is linked to TRADD (relation type not given).
  TRADD activates TRAF2.
  TRADD indirectly activates CASP3.
  CASP3 activates STK4 and PAK2.
  TRAF2 activates MAP4K2, MAP3K5 and TAB1.
  TAB1 activates MAP3K7.
  MAP3K7 phosphorylates MAP3K14, CHUK/IKBKB/IKBKG, MAP2K3 and NLK.
  CHUK/IKBKB/IKBKG acts indirectly on NFKB1/NFKB2/RELA.
  MAP3K14 acts indirectly on NFKB1/NFKB2/RELA.
  MAP3K14 phosphorylates CHUK/IKBKB/IKBKG.
  MAP3K5 phosphorylates MAP2K3.
  IL1B activates IL1R1/IL1RAP.
  IL1R1/IL1RAP activates MYD88.
  MYD88 activates IRAK4.
  IRAK4 indirectly activates TRAF6/133256875 [TRAF6].
  TRAF6/133256875 [TRAF6] binds TAB1.
  FASLG activates FAS.
  FAS activates DAXX.
  DAXX activates MAP3K5.
  TGFB2/TGFB3 activates TGFBR2.
  TGFBR2 activates DAXX.
  Lipopolysaccharide activates CD14.
  CD14 acts indirectly on TAB1.
  MAP3K20 phosphorylates MAP2K7.
  AKT3/AKT2/AKT1 inhibits MAP3K5 and MAP2K4 by phosphorylation.
  PTPN5/DUSP3 inhibits MAPK8/MAPK10/MAPK9 and MAPK14 group by dephosphorylation.
  GADD45A/GADD45B/GADD45G activates MAP3K4.
  MAP3K4 activates MAP2K3 by phosphorylation.
  TAB2 binds TRAF6/133256875 [TRAF6].
  TAB2 activates MAP3K7.
  TAOK3/TAOK1/TAOK2 activates MAP2K3 by phosphorylation.
  PPM1B inhibits MAP3K7 by dephosphorylation.
  PPP5C inhibits MAP3K5 by dephosphorylation.

## Genes
  CASP3 (133239873): caspase 3 [K02187; EC 3.4.22.56]
  DAXX (133236092): death-associated protein 6 [K02308]
  NFKB1 (133249306): nuclear factor NF-kappa-B p105 subunit [K02580]
  NGF (133243387): nerve growth factor, beta [K02582]
  NGFR (133232258): tumor necrosis factor receptor superfamily member 16 [K02583]
  PRKCA (133232989): classical protein kinase C alpha type [K02677; EC 2.7.11.13]
  SOS2 (133255258): son of sevenless [K03099]
  SOS1 (133256909): son of sevenless [K03099]
  TNF (133236889): tumor necrosis factor superfamily, member 2 [K03156]
  TNFRSF1A (133248262): tumor necrosis factor receptor superfamily member 1A [K03158]
  TRADD (133230304): tumor necrosis factor receptor type 1-associated DEATH domain protein [K03171]
  TRAF2 (133257791): TNF receptor-associated factor 2 [K03173; EC 2.3.2.27]
  TRAF6 (133226980): TNF receptor-associated factor 6 [K03175; EC 2.3.2.27]
  133256875: TNF receptor-associated factor 6 [K03175; EC 2.3.2.27]
  NTRK1 (133239288): neurotrophic tyrosine kinase receptor type 1 [K03176; EC 2.7.10.1]
  PRKACB (133244383): protein kinase A [K04345; EC 2.7.11.11]
  PRKACA (133250541): protein kinase A [K04345; EC 2.7.11.11]
  PPP3CB (133240473): serine/threonine-protein phosphatase 2B catalytic subunit [K04348; EC 3.1.3.16]
  PPP3CA (133249319): serine/threonine-protein phosphatase 2B catalytic subunit [K04348; EC 3.1.3.16]
  PPP3CC (133253335): serine/threonine-protein phosphatase 2B catalytic subunit [K04348; EC 3.1.3.16]
  RASGRF1 (133234243): Ras-specific guanine nucleotide-releasing factor 1 [K04349]
  RASA1 (133251648): Ras GTPase-activating protein 1 [K04352]
  BDNF (133226908): brain-derived neurotrophic factor [K04355]
  NTF3 (133248272): neurotrophin 3 [K04356]
  EGF (133249260): epidermal growth factor [K04357]
  FGF18 (133233412): fibroblast growth factor [K04358]
  FGF10 (133233618): fibroblast growth factor [K04358]
  FGF8 (133239086): fibroblast growth factor [K04358]
  FGF20 (133240135): fibroblast growth factor [K04358]
  FGF3 (133241737): fibroblast growth factor [K04358]
  FGF4 (133241874): fibroblast growth factor [K04358]
  FGF16 (133243135): fibroblast growth factor [K04358]
  FGF6 (133248287): fibroblast growth factor [K04358]
  FGF5 (133249765): fibroblast growth factor [K04358]
  FGF22 (133251175): fibroblast growth factor [K04358]
  FGF17 (133253327): fibroblast growth factor [K04358]
  FGF7 (133254671): fibroblast growth factor [K04358]
  FGF9 (133258415): fibroblast growth factor [K04358]
  PDGFA (133238844): platelet-derived growth factor subunit A [K04359]
  NTRK2 (133252980): neurotrophic tyrosine kinase receptor type 2 [K04360; EC 2.7.10.1]
  EGFR (133234980): epidermal growth factor receptor [K04361; EC 2.7.10.1]
  FGFR1 (133240011): fibroblast growth factor receptor 1 [K04362; EC 2.7.10.1]
  PDGFRA (133249547): platelet-derived growth factor receptor alpha [K04363; EC 2.7.10.1]
  GRB2 (133232885): growth factor receptor-bound protein 2 [K04364]
  BRAF (133246503): B-Raf proto-oncogene serine/threonine-protein kinase [K04365; EC 2.7.11.1]
  RAF1 (133235543): RAF proto-oncogene serine/threonine-protein kinase [K04366; EC 2.7.11.1]
  MAP2K1 (133255661): mitogen-activated protein kinase kinase 1 [K04368; EC 2.7.12.2]
  MAP2K2 (133250870): mitogen-activated protein kinase kinase 2 [K04369; EC 2.7.12.2]
  LAMTOR3 (133249328): ragulator complex protein LAMTOR3 [K04370]
  MAPK1 (133229177): mitogen-activated protein kinase 1/3 [K04371; EC 2.7.11.24]
  MAPK3 (133238450): mitogen-activated protein kinase 1/3 [K04371; EC 2.7.11.24]
  MKNK1 (133244644): MAP kinase interacting serine/threonine kinase [K04372; EC 2.7.11.1]
  MKNK2 (133250943): MAP kinase interacting serine/threonine kinase [K04372; EC 2.7.11.1]
  RPS6KA1 (133232546): ribosomal protein S6 kinase alpha-1/2/3/6 [K04373; EC 2.7.11.1]
  RPS6KA3 (133242046): ribosomal protein S6 kinase alpha-1/2/3/6 [K04373; EC 2.7.11.1]
  RPS6KA6 (133243102): ribosomal protein S6 kinase alpha-1/2/3/6 [K04373; EC 2.7.11.1]
  RPS6KA2 (133254293): ribosomal protein S6 kinase alpha-1/2/3/6 [K04373; EC 2.7.11.1]
  ATF4 (133248413): cyclic AMP-dependent transcription factor ATF-4 [K04374]
  ELK1 (133243260): ETS domain-containing protein Elk-1 [K04375]
  ELK4 (133227489): ETS domain-containing protein Elk-4 [K04376]
  MYC (133260342): Myc proto-oncogene protein [K04377]
  FOS (133254987): proto-oncogene protein c-fos [K04379]
  MAPT (133232599): microtubule-associated protein tau [K04380]
  IL1R1 (133256751): interleukin 1 receptor type I [K04386]
  TGFBR2 (133234995): TGF-beta receptor type-2 [K04388; EC 2.7.11.30]
  FASLG (133227752): tumor necrosis factor ligand superfamily member 6 [K04389]
  FAS (133239139): tumor necrosis factor receptor superfamily member 6 [K04390]
  CD14 (133251362): monocyte differentiation antigen CD14 [K04391]
  CDC42 (133233811): cell division control protein 42 [K04393]
  GADD45A (133244445): growth arrest and DNA-damage-inducible protein [K04402]
  GADD45B (133250924): growth arrest and DNA-damage-inducible protein [K04402]
  GADD45G (133253074): growth arrest and DNA-damage-inducible protein [K04402]
  TAB1 (133248402): TAK1-binding protein 1 [K04403]
  TAB2 (133254141): TAK1-binding protein 2 [K04404]
  MAP4K3 (133256913): mitogen-activated protein kinase kinase kinase kinase 3 [K04406; EC 2.7.11.1]
  MAP4K4 (133256744): mitogen-activated protein kinase kinase kinase kinase 4 [K04407; EC 2.7.11.1]
  PAK2 (133244618): p21-activated kinase 2 [K04410; EC 2.7.11.1]
  STK4 (133259777): serine/threonine kinase 4 [K04411]
  MAP4K2 (133241405): mitogen-activated protein kinase kinase kinase kinase 2 [K04414; EC 2.7.11.1]
  MAP3K9 (133254912): mitogen-activated protein kinase kinase kinase 9 [K04417; EC 2.7.11.25]
  MAP3K10 (133230601): mitogen-activated protein kinase kinase kinase 10 [K04418; EC 2.7.11.25]
  MAP3K11 (133241452): mitogen-activated protein kinase kinase kinase 11 [K04419; EC 2.7.11.25]
  MAP3K2 (133257002): mitogen-activated protein kinase kinase kinase 2 [K04420; EC 2.7.11.25]
  MAP3K3 (133232627): mitogen-activated protein kinase kinase kinase 3 [K04421; EC 2.7.11.25]
  MAP3K20 (133258500): sterile alpha motif and leucine zipper containing kinase AZK [K04424; EC 2.7.11.25]
  MAP3K5 (133254071): mitogen-activated protein kinase kinase kinase 5 [K04426; EC 2.7.11.25]
  MAP3K7 (133253948): mitogen-activated protein kinase kinase kinase 7 [K04427; EC 2.7.11.25]
  MAP3K4 (133254264): mitogen-activated protein kinase kinase kinase 4 [K04428; EC 2.7.11.25]
  TAOK3 (133228852): thousand and one amino acid protein kinase [K04429; EC 2.7.11.1]
  TAOK1 (133231338): thousand and one amino acid protein kinase [K04429; EC 2.7.11.1]
  TAOK2 (133238458): thousand and one amino acid protein kinase [K04429; EC 2.7.11.1]
  MAP2K4 (133232110): mitogen-activated protein kinase kinase 4 [K04430; EC 2.7.12.2]
  MAP2K7 (133250747): mitogen-activated protein kinase kinase 7 [K04431; EC 2.7.12.2]
  MAP2K3 (133232201): mitogen-activated protein kinase kinase 3 [K04432; EC 2.7.12.2]
  MAPK8IP1 (133227018): mitogen-activated protein kinase 8 interacting protein 1 [K04434]
  FLNA (133242814): filamin-A [K04437]
  CRKL (133229190): C-crk adapter molecule crk [K04438]
  CRK (133231904): C-crk adapter molecule crk [K04438]
  ARRB1 (133226856): beta-arrestin [K04439]
  ARRB2 (133232027): beta-arrestin [K04439]
  MAPK8 (133240572): mitogen-activated protein kinase 8/9/10 (c-Jun N-terminal kinase) [K04440; EC 2.7.11.24]
  MAPK10 (133249809): mitogen-activated protein kinase 8/9/10 (c-Jun N-terminal kinase) [K04440; EC 2.7.11.24]
  MAPK9 (133250268): mitogen-activated protein kinase 8/9/10 (c-Jun N-terminal kinase) [K04440; EC 2.7.11.24]
  MAPK14 (133236154): p38 MAP kinase [K04441; EC 2.7.11.24]
  MAPK13 (133236156): p38 MAP kinase [K04441; EC 2.7.11.24]
  MAPK12 (133248575): p38 MAP kinase [K04441; EC 2.7.11.24]
  MAPK11 (133248576): p38 MAP kinase [K04441; EC 2.7.11.24]
  MAPKAPK5 (133228928): mitogen-activated protein kinase-activated protein kinase 5 [K04442; EC 2.7.11.1]
  MAPKAPK2 (133227515): mitogen-activated protein kinase-activated protein kinase 2 [K04443; EC 2.7.11.1]
  MAPKAPK3 (133235704): mitogen-activated protein kinase-activated protein kinase 3 [K04444; EC 2.7.11.1]
  NFATC1 (133237428): nuclear factor of activated T-cells, cytoplasmic 1 [K04446]
  JUN (133244514): transcription factor AP-1 [K04448]
  JUND (133250388): transcription factor jun-D [K04449]
  TP53 (133231389): tumor protein p53 [K04451]
  DDIT3 (133247656): DNA damage-inducible transcript 3 [K04452]
  MAX (133254835): Max protein [K04453]
  MEF2C (133251657): MADS-box transcription enhancer factor 2C [K04454]
  AKT3 (133227689): RAC serine/threonine-protein kinase [K04456; EC 2.7.11.1]
  AKT2 (133230605): RAC serine/threonine-protein kinase [K04456; EC 2.7.11.1]
  AKT1 (133234666): RAC serine/threonine-protein kinase [K04456; EC 2.7.11.1]
  PPM1A (133254781): protein phosphatase 1A [K04457; EC 3.1.3.16]
  DUSP7 (133235357): dual specificity protein phosphatase [K04459; EC 3.1.3.16, 3.1.3.48]
  DUSP5 (133239401): dual specificity protein phosphatase [K04459; EC 3.1.3.16, 3.1.3.48]
  DUSP4 (133239947): dual specificity protein phosphatase [K04459; EC 3.1.3.16, 3.1.3.48]
  DUSP8 (133241631): dual specificity protein phosphatase [K04459; EC 3.1.3.16, 3.1.3.48]
  DUSP16 (133248087): dual specificity protein phosphatase [K04459; EC 3.1.3.16, 3.1.3.48]
  DUSP2 (133256674): dual specificity protein phosphatase [K04459; EC 3.1.3.16, 3.1.3.48]
  PPP5C (133230808): serine/threonine-protein phosphatase 5 [K04460; EC 3.1.3.16]
  PPM1B (133256948): protein phosphatase 1B [K04461; EC 3.1.3.16]
  MECOM (133247546): [histone H3]-lysine9 N-methyltransferase (ecotropic virus integration site 1 protein) [K04462; EC 2.1.1.367]
  MAPK7 (133232150): mitogen-activated protein kinase 7 [K04464; EC 2.7.11.24]
  MAP3K14 (133232574): mitogen-activated protein kinase kinase kinase 14 [K04466; EC 2.7.11.25]
  CHUK (133239280): inhibitor of nuclear factor kappa-B kinase subunit alpha [K04467; EC 2.7.11.10]
  NLK (133231848): nemo like kinase [K04468; EC 2.7.11.24]
  NFKB2 (133239330): nuclear factor of kappa light polypeptide gene enhancer in B-cells 2 [K04469]
  IL1B (133257086): interleukin 1 beta [K04519]
  INS (133241617): insulin [K04526]
  IL1RAP (133245035): interleukin 1 receptor accessory protein [K04723]
  MYD88 (133235061): myeloid differentiation primary response protein MyD88 [K04729]
  IRAK4 (133247508): interleukin-1 receptor-associated kinase 4 [K04733; EC 2.7.11.1]
  RELA (133241457): transcription factor p65 [K04735]
  CACNA1B (133257852): voltage-dependent calcium channel N type alpha-1B [K04849]
  CACNA1C (133248333): voltage-dependent calcium channel L type alpha-1C [K04850]
  CACNA1D (133235310): voltage-dependent calcium channel L type alpha-1D [K04851]
  133228063: voltage-dependent calcium channel R type alpha-1E [K04852]
  CACNA1G (133232219): voltage-dependent calcium channel T type alpha-1G [K04854]
  CACNA1S (133228225): voltage-dependent calcium channel L type alpha-1S [K04857]
  CACNA2D3 (133235303): voltage-dependent calcium channel alpha-2/delta-3 [K04860]
  CACNG1 (133232996): voltage-dependent calcium channel gamma-1 [K04866]
  CACNG3 (133238398): voltage-dependent calcium channel gamma-3 [K04868]
  CACNG7 (133231037): voltage-dependent calcium channel gamma-7 [K04872]
  ERBB2 (133232347): receptor tyrosine-protein kinase erbB-2 [K05083; EC 2.7.10.1]
  ERBB3 (133247698): receptor tyrosine-protein kinase erbB-3 [K05084; EC 2.7.10.1]
  ERBB4 (133228413): receptor tyrosine-protein kinase erbB-4 [K05085; EC 2.7.10.1]
  IGF1R (133234099): insulin-like growth factor 1 receptor [K05087; EC 2.7.10.1]
  PDGFRB (133251480): platelet-derived growth factor receptor beta [K05089; EC 2.7.10.1]
  CSF1R (133251477): macrophage colony-stimulating factor 1 receptor [K05090; EC 2.7.10.1]
  KIT (133249554): proto-oncogene tyrosine-protein kinase Kit [K05091; EC 2.7.10.1]
  FLT3 (133258374): fms-related tyrosine kinase 3 [K05092; EC 2.7.10.1]
  FGFR2 (133239485): fibroblast growth factor receptor 2 [K05093; EC 2.7.10.1]
  FGFR3 (133249942): fibroblast growth factor receptor 3 [K05094; EC 2.7.10.1]
  FGFR4 (133251069): fibroblast growth factor receptor 4 [K05095; EC 2.7.10.1]
  FLT1 (133258368): FMS-like tyrosine kinase 1 [K05096; EC 2.7.10.1]
  FLT4 (133250265): FMS-like tyrosine kinase 4 [K05097; EC 2.7.10.1]
  KDR (133249556): kinase insert domain protein receptor [K05098; EC 2.7.10.1]
  MET (133246088): proto-oncogene tyrosine-protein kinase Met [K05099; EC 2.7.10.1]
  EPHA2 (133234962): Eph receptor A2 [K05103; EC 2.7.10.1]
  TEK (133252472): endothelial-specific receptor tyrosine kinase [K05121; EC 2.7.10.1]
  RET (133240354): proto-oncogene tyrosine-protein kinase Ret [K05126; EC 2.7.10.1]
  VEGFC (133239838): vascular endothelial growth factor C/D [K05449]
  VEGFD (133242099): vascular endothelial growth factor C/D [K05449]
  PDGFC (133228679): platelet derived growth factor C/D [K05450]
  PDGFD (133261625): platelet derived growth factor C/D [K05450]
  CSF1 (133244141): macrophage colony-stimulating factor 1 [K05453]
  FLT3LG (133230935): fms-related tyrosine kinase 3 ligand [K05454]
  IGF1 (133247811): insulin-like growth factor 1 [K05459]
  HGF (133245981): hepatocyte growth factor [K05460]
  KITLG (133247190): KIT ligand [K05461]
  EFNA3 (133239991): ephrin-A [K05462]
  EFNA4 (133240003): ephrin-A [K05462]
  EFNA5 (133251736): ephrin-A [K05462]
  ANGPT1 (133260629): angiopoietin 1 [K05465]
  ANGPT2 (133239789): angiopoietin 2 [K05466]
  ANGPT4 (133259530): angiopoietin 4 [K05467]
  CDC25B (133259325): M-phase inducer phosphatase 2 [K05866; EC 3.1.3.48]
  PPP3R2 (133253092): serine/threonine-protein phosphatase 2B regulatory subunit [K06268]
  PPP3R1 (133257231): serine/threonine-protein phosphatase 2B regulatory subunit [K06268]
  IKBKB (133240049): inhibitor of nuclear factor kappa-B kinase subunit beta [K07209; EC 2.7.11.10]
  IKBKG (133242832): inhibitor of nuclear factor kappa-B kinase subunit gamma [K07210]
  KRAS (133248006): GTPase KRas [K07827]
  NRAS (133243503): GTPase NRas [K07828]
  RRAS (133230951): Ras-related protein R-Ras [K07829]
  RRAS2 (133261922): Ras-related protein R-Ras2 [K07830]
  MRAS (133249785): Ras-related protein M-Ras [K07831]
  RAC2 (133247934): Ras-related C3 botulinum toxin substrate 2 [K07860]
  RAPGEF2 (133228659): Rap guanine nucleotide exchange factor 2 [K08018]
  NF1 (133231835): neurofibromin 1 [K08052]
  RASA2 (133249446): Ras GTPase-activating protein 2 [K08053]
  ARAF (133243257): A-Raf proto-oncogene serine/threonine-protein kinase [K08845; EC 2.7.11.1]
  AREG (133249707): amphiregulin [K09782]
  RASGRF2 (133251623): Ras-specific guanine nucleotide-releasing factor 2 [K12326]
  RASGRP2 (133241400): RAS guanyl-releasing protein 2 [K12361]
  RASGRP3 (133256873): RAS guanyl-releasing protein 3 [K12362]
  RASGRP4 (133230525): RAS guanyl-releasing protein 4 [K12363]
  NTF4 (133230910): neurotrophin 4 [K12457]
  TGFB2 (133227587): transforming growth factor beta-2 [K13376]
  TGFB3 (133254999): transforming growth factor beta-3 [K13377]
  IGF2 (133241616): insulin-like growth factor 2 [K13769]
  PLA2G4A (133228110): cytosolic phospholipase A2 [K16342; EC 3.1.1.4]
  PLA2G4B (133256098): cytosolic phospholipase A2 [K16342; EC 3.1.1.4]
  PLA2G4E (133256099): cytosolic phospholipase A2 [K16342; EC 3.1.1.4]
  PLA2G4D (133256108): cytosolic phospholipase A2 [K16342; EC 3.1.1.4]
  PLA2G4F (133256109): cytosolic phospholipase A2 [K16342; EC 3.1.1.4]
  RPS6KA4 (133241374): ribosomal protein S6 kinase alpha-4 [K16510; EC 2.7.11.1]
  VEGFB (133241386): vascular endothelial growth factor B [K16858]
  PGF (133254978): placenta growth factor [K16859]
  NFATC3 (133230336): nuclear factor of activated T-cells, cytoplasmic 3 [K17333]
  DUSP3 (133232519): dual specificity protein phosphatase 3 [K17614; EC 3.1.3.16, 3.1.3.48]
  PTPN5 (133241121): tyrosine-protein phosphatase non-receptor type 5 [K18018; EC 3.1.3.48]
  FGF1 (133251413): fibroblast growth factor 1 [K18496]
  PRKCB (133238399): classical protein kinase C beta type [K19662; EC 2.7.11.13]
  PRKCG (133231035): classical protein kinase C gamma type [K19663; EC 2.7.11.13]
  DUSP1 (133233425): dual specificity protein phosphatase 1 [K21278; EC 3.1.3.16, 3.1.3.48]
  DUSP6 (133247197): dual specificity protein phosphatase 6 [K21946; EC 3.1.3.16, 3.1.3.48]
  FGF23 (133248289): fibroblast growth factor 23 [K22428]
  ARTN (133244692): artemin [K25415]
